A KEGG organism pathway
Organism: Siccibacter colletis (Prokaryotes > Bacteria > Enterobacteria > Siccibacter)
Genes are placed on KEGG's reference pathway by orthology. The organism may not use every step.

Genes:
  KFZ77_16200: 5-formyltetrahydrofolate cyclo-ligase [K01934; EC 6.3.3.2]
  folA (KFZ77_03295): type 3 dihydrofolate reductase [K00287; EC 1.5.1.3]
  KFZ77_14445: serine hydroxymethyltransferase [K00600; EC 2.1.2.1]
  thyA (KFZ77_15800): thymidylate synthase [K00560; EC 2.1.1.45]
  metH (KFZ77_17860): methionine synthase [K00548; EC 2.1.1.13]

Name of this pathway: Folate transport and metabolism - Siccibacter colletis
KEGG pathway scol04981
Class: Organismal Systems > Digestive system
